AGORA2 Spiroplasma culicicola AES 1: Nucleotide interconversion
Organism: Spiroplasma culicicola AES 1
37 reactions and 17 genes.

1. Adenylate Kinase (ADK1), EC 2.7.4.3
   AMP + ATP <-> 2 ADP  (cytosol)
   Genes: SCULI_RS04845
   Rhea 12976; KEGG R00127; MetaNetX MNXR95450

2. 3, 5-Bisphosphate Nucleotidase (BPNT), EC 3.1.3.7, 3.1.3.97
   Water + adenosine 3,5-bismonophosphate(4-) -> AMP + hydrogenphosphate  (cytosol)
   Rhea 10043; KEGG R00188; MetaNetX MNXR96321

3. ATPcytidine 5-Phosphotransferase (CYTDK1), EC 2.7.1.213, 2.7.1.48
   ATP + Cytidine -> ADP + CMP + proton  (cytosol)
   Genes: SCULI_RS02625
   Rhea 24677; KEGG R00513; MetaNetX MNXR97041

4. cytidine kinase (GTP) (CYTDK2), EC 2.7.1.213, 2.7.1.48
   Cytidine + GTP -> CMP + GDP + proton  (cytosol)
   Genes: SCULI_RS02625
   Rhea 28165; KEGG R00517; MetaNetX MNXR97042

5. ITPcytidine 5-phosphotransferase (CYTDK3), EC 2.7.4.14
   Cytidine + ITP(3-) -> CMP + proton + IDP(3-)  (cytosol)
   Genes: SCULI_RS01665
   MetaNetX MNXR73711

6. Cytidylate Kinase (CMP) (CYTK1), EC 2.7.4.14, 2.7.4.25
   ATP + CMP <-> ADP + CDP  (cytosol)
   Genes: SCULI_RS01665
   Rhea 11603; KEGG R00512; MetaNetX MNXR97047

7. Nucleoside-Diphosphate Kinase (ATP:CDP) (NDPK3), EC 2.7.4.6
   ATP + CDP <-> ADP + CTP  (cytosol)
   Rhea 25240; KEGG R00570; MetaNetX MNXR101936

8. Ribonucleoside-Diphosphate Reductase (CDP) (RNDR3), EC 1.17.4.1
   CDP + Reduced thioredoxin -> dCDP + Water + Oxidized thioredoxin  (cytosol)
   Genes: SCULI_RS05190 and SCULI_RS05195 and SCULI_RS05185
   KEGG R02024; MetaNetX MNXR104064

9. Cytidylate Kinase (dCMP) (CYTK2), EC 2.7.4.13, 2.7.4.14, 2.7.4.25
   ATP + dCMP <-> ADP + dCDP  (cytosol)
   Genes: SCULI_RS01665
   Rhea 25097; KEGG R01665; MetaNetX MNXR97053

10. Nucleoside-Diphosphate Kinase (ATP:dCDP) (NDPK7), EC 2.7.4.6
   ATP + dCDP <-> ADP + dCTP  (cytosol)
   Rhea 27681; KEGG R02326; MetaNetX MNXR101939

11. Deoxyadenosine Kinase (DADNK), EC 2.7.1.145, 2.7.1.74, 2.7.1.76
   ATP + 2-deoxyadenosine -> ADP + dAMP(2-) + proton  (cytosol)
   Genes: SCULI_RS01605 and SCULI_RS01605
   Rhea 23455; KEGG R02089; MetaNetX MNXR97079

12. ATP:AMP Phosphotransferase Ec:2.7.4.11 (r0345)
   ATP + dAMP(2-) <-> ADP + dADP  (cytosol)
   Genes: SCULI_RS04845
   MetaNetX MNXR68634

13. guanylate kinase (GMPdATP) (GK2), EC 2.7.4.8
   dATP + GMP <-> dADP + GDP  (cytosol)
   Genes: SCULI_RS04380
   MetaNetX MNXR69139

14. Deoxyuridine Kinase (ATP:Deoxyuridine) (DURIK1), EC 2.7.1.145, 2.7.1.21
   ATP + Deoxyuridine -> ADP + dUMP + proton  (cytosol)
   Genes: SCULI_RS05245
   Rhea 28209; KEGG R02099; MetaNetX MNXR97817

15. Thymidylate Synthase (TMDS), EC 2.1.1.45
   dUMP + 5,10-Methylenetetrahydrofolate -> 7,8-Dihydrofolate + dTMP  (cytosol)
   Genes: SCULI_RS03870
   KEGG R02101; MetaNetX MNXR104889

16. DTMP Kinase (DTMPK), EC 2.7.4.12, 2.7.4.13, 2.7.4.9
   ATP + dTMP -> ADP + dTDP  (cytosol)
   Genes: SCULI_RS00045
   Rhea 13520; KEGG R02094; MetaNetX MNXR97804

17. Nucleoside-Diphosphate Kinase (ATP:dTDP) (NDPK4), EC 2.7.4.6
   ATP + dTDP <-> ADP + dTTP  (cytosol)
   Rhea 27685; KEGG R02093; MetaNetX MNXR101937

18. Deoxyuridine Phosphorylase (DURIPP), EC 2.4.2.1, 2.4.2.2, 2.4.2.3, 2.4.2.4
   Deoxyuridine + hydrogenphosphate <-> 2-Deoxy-D-ribose 1-phosphate + uracil  (cytosol)
   Genes: SCULI_RS00510 or SCULI_RS00505
   Rhea 22827; KEGG R02484; MetaNetX MNXR97818

19. Guanylate Kinase (GMP:ATP) (GK1), EC 2.7.4.8
   ATP + GMP <-> ADP + GDP  (cytosol)
   Genes: SCULI_RS04380
   Rhea 20783; KEGG R00332; MetaNetX MNXR100144

20. GMP Reductase (GMPR), EC 1.7.1.7
   GMP + 2 proton + Nicotinamide adenine dinucleotide phosphate - reduced -> IMP + Nicotinamide adenine dinucleotide phosphate + Ammonium  (cytosol)
   Genes: SCULI_RS02615
   Rhea 17188; KEGG R01134; MetaNetX MNXR100382

21. Adenylosuccinate Synthase (ADSS), EC 6.3.4.4
   L-aspartate + GTP + IMP -> N6-(1,2-Dicarboxyethyl)-AMP + GDP + 2 proton + hydrogenphosphate  (cytosol)
   Genes: SCULI_RS05365
   Rhea 15756; KEGG R01135; MetaNetX MNXR95495

22. Nucleoside-Diphosphate Kinase (ATP:GDP) (NDPK1), EC 2.7.4.6
   ATP + GDP <-> ADP + GTP  (cytosol)
   Rhea 27689; KEGG R00330; MetaNetX MNXR96119

23. Nucleoside-Diphosphate Kinase (ATP:UDP) (NDPK2), EC 2.7.4.6
   ATP + UDP <-> ADP + UTP  (cytosol)
   Rhea 25101; KEGG R00156; MetaNetX MNXR101935

24. CTP Synthase (NH3) (CTPS1), EC 6.3.4.2
   ATP + Ammonium + UTP -> ADP + CTP + 2 proton + hydrogenphosphate  (cytosol)
   Genes: SCULI_RS05285
   Rhea 16600; KEGG R00571; MetaNetX MNXR96944

25. UTPcytidine 5-phosphotransferase (CYTDK4), EC 2.7.1.48
   Cytidine + UTP -> CMP + proton + UDP  (cytosol)
   Genes: SCULI_RS02625
   MetaNetX MNXR73672

26. Purine-Nucleoside Phosphorylase (Adenosine) (PUNP1), EC 2.4.2.1
   Adenosine + hydrogenphosphate <-> Adenine + alpha-D-Ribose 1-phosphate  (cytosol)
   Genes: SCULI_RS00510 or SCULI_RS00505
   Rhea 27645; KEGG R01561; MetaNetX MNXR103343

27. Purine-Nucleoside Phosphorylase (Xanthosine) (PUNP7), EC 2.4.2.-, 2.4.2.1
   hydrogenphosphate + xanthosine <-> alpha-D-Ribose 1-phosphate + Xanthine  (cytosol)
   Genes: SCULI_RS00505 or SCULI_RS00510
   Rhea 27641; KEGG R02297; MetaNetX MNXR103349

28. Ribonucleoside-Diphosphate Reductase (ADP) (RNDR1), EC 1.17.4.1
   ADP + Reduced thioredoxin -> dADP + Water + Oxidized thioredoxin  (cytosol)
   Genes: SCULI_RS05190 and SCULI_RS05195 and SCULI_RS05185
   KEGG R02017; MetaNetX MNXR104060

29. Ribonucleoside-Diphosphate Reductase (GDP) (RNDR2), EC 1.17.4.1
   GDP + Reduced thioredoxin -> dGDP + Water + Oxidized thioredoxin  (cytosol)
   Genes: SCULI_RS05190 and SCULI_RS05195 and SCULI_RS05185
   KEGG R02019; MetaNetX MNXR104062

30. Deoxyguanylate Kinase (dGMP:ATP) (DGK1), EC 2.7.4.12, 2.7.4.13, 2.7.4.8
   ATP + dGMP <-> ADP + dGDP  (cytosol)
   Genes: SCULI_RS04380
   Rhea 12700; KEGG R02090; MetaNetX MNXR97320

31. Nucleoside-Diphosphate Kinase (ATP:dGDP) (NDPK5), EC 2.7.4.6
   ATP + dGDP <-> ADP + dGTP  (cytosol)
   Rhea 27693; KEGG R01857; MetaNetX MNXR96118

32. Nucleoside triphosphate tripolyhydrolase (NTPTP1), EC 3.1.5.1
   dGTP + Water -> Deoxyguanosine + triphosphate(5-)  (cytosol)
   Genes: SCULI_RS05295
   MetaNetX MNXR69563

33. ATP:Deoxyguanosine 5-Phosphotransferase (r0456), EC 2.7.1.113
   ATP + Deoxyguanosine -> ADP + dGMP + proton  (cytosol)
   Genes: SCULI_RS01605 and SCULI_RS01605
   MetaNetX MNXR1527

34. adenylate kinase (Inorganic triphosphate) (ADK2), EC 2.7.4.3
   AMP + triphosphate(5-) <-> ADP + Diphosphate  (cytosol)
   Genes: SCULI_RS04845
   MetaNetX MNXR480

35. Ribonucleoside-Diphosphate Reductase (UDP) (RNDR4), EC 1.17.4.1
   Reduced thioredoxin + UDP -> dUDP + Water + Oxidized thioredoxin  (cytosol)
   Genes: SCULI_RS05190 and SCULI_RS05195 and SCULI_RS05185
   KEGG R02018; MetaNetX MNXR104066

36. Thymidine Kinase (ATP:Thymidine) (TMDK1), EC 2.7.1.145, 2.7.1.21
   ATP + Thymidine -> ADP + dTMP + proton  (cytosol)
   Genes: SCULI_RS05245
   KEGG R01567; MetaNetX MNXR104885

37. UMP Kinase (UMPK), EC 2.7.4.14, 2.7.4.22, 2.7.4.4
   ATP + UMP <-> ADP + UDP  (cytosol)
   KEGG R00158; MetaNetX MNXR105118